S-adenosyl-L-methionine biosynthesis in Mycobacterium lehmannii

Class: Amino-acid biosynthesis. Proteins placed by automatic annotation (unreviewed entries).

Sub-pathway: S-adenosyl-L-methionine from L-methionine
Step 1 of 1: methionine adenosyltransferase (EC 2.5.1.6). Genes: metK (AU192_03155, A0A101A981)
  L-methionine + ATP + H2O = S-adenosyl-L-methionine + phosphate + diphosphate [RHEA:21080]
